L-tryptophan biosynthesis in Zophobihabitans entericus

Class: Amino-acid biosynthesis. Proteins placed by automatic annotation (unreviewed entries).

Sub-pathway: L-tryptophan from chorismate
Step 1 of 5: anthranilate synthase (EC 4.1.3.27). Genes: IPMB12_00340 (A0A6G9I7S8)
  chorismate + L-glutamine = anthranilate + pyruvate + L-glutamate + H(+) [RHEA:21732]
Step 2 of 5: anthranilate phosphoribosyltransferase (EC 2.4.2.18). Genes: trpD (IPMB12_00345, A0A6G9I8V9)
  N-(5-phospho-beta-D-ribosyl)anthranilate + diphosphate = 5-phospho-alpha-D-ribose 1-diphosphate + anthranilate [RHEA:11768]
Step 4 of 5: indole-3-glycerol-phosphate synthase (EC 4.1.1.48); phosphoribosylanthranilate isomerase (EC 5.3.1.24). Genes: trpCF (IPMB12_00350, A0A6G9I7S7)
  1-(2-carboxyphenylamino)-1-deoxy-D-ribulose 5-phosphate + H(+) = (1S,2R)-1-C-(indol-3-yl)glycerol 3-phosphate + CO2 + H2O [RHEA:23476]
  N-(5-phospho-beta-D-ribosyl)anthranilate = 1-(2-carboxyphenylamino)-1-deoxy-D-ribulose 5-phosphate [RHEA:21540]
Step 5 of 5: tryptophan synthase (EC 4.2.1.20). Genes: trpA (IPMB12_00360, A0A6G9I967), trpB (IPMB12_00355, A0A6G9IEV6)
  (1S,2R)-1-C-(indol-3-yl)glycerol 3-phosphate + L-serine = D-glyceraldehyde 3-phosphate + L-tryptophan + H2O [RHEA:10532]
